beta-Lactam resistance - Chlamydia psittaci 6BC
KEGG pathway chb01501
Organism: Chlamydia psittaci 6BC (Prokaryotes > Bacteria > Chlamydiota > Chlamydia)
Genes are placed on KEGG's reference pathway by orthology. The organism may not use every step.
Class: Human Diseases > Drug resistance: antimicrobial

[Interactions and regulation (reference wiring, genes placed by orthology)]
  beta-Lactam antibiotics inhibits G5O_0402 [ftsI].
  beta-Lactam antibiotics indirectly activates G5O_0579 [oppA] group (G5O_0579 [oppA], G5O_0634 [oppB], G5O_0635 [oppC], G5O_0637 [oppD], G5O_0636 [oppF]).

[Genes]
  G5O_0579: oligopeptide binding protein [K15580]
  G5O_0634: peptide ABC transporter, permease protein [K15581]
  G5O_0635: peptide ABC transporter, permease protein [K15582]
  G5O_0637: peptide ABC transporter, ATP-binding protein [K15583]
  G5O_0636: peptide ABC transporter, ATP-binding protein [K10823]
  G5O_0402: penicillin-binding protein [K03587; EC 3.4.16.4]
